L-leucine biosynthesis in Aurantibacter aestuarii

Class: Amino-acid biosynthesis. Proteins placed by automatic annotation (unreviewed entries).

Sub-pathway: L-leucine from 3-methyl-2-oxobutanoate
Step 4 of 4: branched-chain-amino-acid transaminase (EC 2.6.1.42). Genes: C7H52_10455 (A0A2T1NA03), ilvE (C7H52_05665, A0A2T1NE87)
  L-isoleucine + 2-oxoglutarate = (S)-3-methyl-2-oxopentanoate + L-glutamate [RHEA:24801]
  L-valine + 2-oxoglutarate = 3-methyl-2-oxobutanoate + L-glutamate [RHEA:24813]
  L-leucine + 2-oxoglutarate = 4-methyl-2-oxopentanoate + L-glutamate [RHEA:18321]
